Oxidative phosphorylation in Mus musculus
Subsystem of Mouse-GEM, a genome-scale metabolic model of Mus musculus, version 2.1.0. It holds 10 reactions and 101 genes.

1. diphosphate phosphohydrolase (MAR03975), EC 3.6.1.1
   H2O + PPi => H+ + 2 Pi  (endoplasmic reticulum)
   Genes: Lhpp or Ppa2 or Prune1 or Ppa1
   Evidence: PMID 10542310, 16300924

2. diphosphate phosphohydrolase (MAR03977), EC 3.6.1.1
   H2O + PPi => H+ + 2 Pi  (cytosol)
   Genes: Lhpp or Ppa2 or Prune1 or Ppa1
   Evidence: PMID 10542310, 16300924

3. diphosphate phosphohydrolase (MAR03979), EC 3.6.1.1
   H2O + PPi => H+ + 2 Pi  (peroxisome)
   Genes: Lhpp or Ppa2 or Prune1 or Ppa1
   Evidence: PMID 10542310, 16300924

4. electron-transferring-flavoprotein dehydrogenase (ubiquinone) (MAR06911), EC 1.5.5.1
   FADH2 + ubiquinone <=> FAD + ubiquinol  (mitochondria)
   Genes: Etfb and Etfa and Etfdh
   Evidence: PMID 34428349

5. diphosphate phosphohydrolase (MAR06912), EC 3.6.1.1
   H2O + PPi => H+ + 2 Pi  (mitochondria)
   Genes: Lhpp or Ppa2 or Prune1 or Ppa1
   Evidence: PMID 10542310, 16300924

6. ATP phosphohydrolase (MAR06916), EC 7.1.2.2
   ADP [mitochondria] + 3 H+ [inner mitochondria] + Pi [mitochondria] => ATP [mitochondria] + 2 H+ [mitochondria] + H2O [mitochondria]
   Genes: Atp5f1d and Atp5f1b and Atp5pb and Atp5f1e and Atp5mc2 and Atp5f1a and Atp5mc3 and Atp5pf and Atp5mj and Atp5mc1 and Atp5f1c and Atp5mg and Atp5pd and Atp5me and Atp5mk and mt-Atp6 and mt-Atp8 and Atp5mf and Atp5po and Atg5lrt
   Evidence: PMID 2687158

7. NADH:ubiquinone oxidoreductase (MAR06921), EC 7.1.1.2
   5 H+ [mitochondria] + NADH [mitochondria] + ubiquinone [mitochondria] => 4 H+ [inner mitochondria] + NAD+ [mitochondria] + ubiquinol [mitochondria]
   Genes: Ndufab1 and Ndufs1 and (Ndufb4 or Ndufb4b) and Ndufb2 and Ndufb7 and Ndufc1 and Ndufs8 and Ndufs7 and Ndufb3 and Ndufa8 and Ndufa1 and Ndufa5 and Ndufa10 and Ndufa2 and Ndufb5 and Ndufa9 and Ndufb10 and Ndufs6 and Ndufb11 and Ndufb9 and Ndufc2 and Ndufs2 and Ndufv3 and Ndufs4 and Ndufb6 and Ndufb8 and Ndufv1 and Ndufs5 and Ndufa3 and Ndufa11 and Ndufv2 and Ndufb1 and Ndufa12 and Ndufa6 and Ndufa13 and Coxfa4 and mt-Nd6 and mt-Nd2 and mt-Nd5 and mt-Nd3 and mt-Nd4 and mt-Nd1 and mt-Nd4l and Ndufs3 and Ndufa7
   Evidence: PMID 27626371, 12611891

8. ferrocytochrome-c:oxygen oxidoreductase (MAR06914), EC 7.1.1.9
   4 ferrocytochrome C [mitochondria] + 8 H+ [mitochondria] + O2 [mitochondria] => 4 ferricytochrome C [mitochondria] + 4 H+ [inner mitochondria] + 2 H2O [mitochondria]
   Genes: mt-Co1 and mt-Co2 and mt-Co3 and (Cox4i1 or Cox4i2) and Cox5a and Cox5b and (Cox6a1 or Cox6a2) and (Cox6b1 or Cox6b2) and Cox6c and (Cox7a1 or Cox7a2) and Cox7b and Cox7b2 and Cox7c and Cox8a and Coxfa4
   Evidence: PMID 3030416

9. ubiquinol:ferricytochrome-c oxidoreductase (MAR06918), EC 7.1.1.8
   2 ferricytochrome C [mitochondria] + 2 H+ [mitochondria] + ubiquinol [mitochondria] => 2 ferrocytochrome C [mitochondria] + 4 H+ [inner mitochondria] + ubiquinone [mitochondria]
   Genes: Uqcrc1 and Uqcr11 and Uqcrc2 and Uqcrb and Uqcrq and Uqcrfs1 and Uqcrh and Cyc1 and Uqcr10 and mt-Cytb
   Evidence: PMID 459885

10. CYOOm3i (MAR13081), EC 7.1.1.9
   4 ferrocytochrome C [mitochondria] + 7.92 H+ [mitochondria] + O2 [mitochondria] => 4 ferricytochrome C [mitochondria] + 4 H+ [inner mitochondria] + 1.96 H2O [mitochondria] + 0.02 O2- [mitochondria]
   Genes: mt-Co1 and mt-Co2 and mt-Co3 and (Cox4i1 or Cox4i2) and Cox5a and Cox5b and (Cox6a1 or Cox6a2) and (Cox6b1 or Cox6b2) and Cox6c and (Cox7a1 or Cox7a2) and Cox7b and Cox7b2 and Cox7c and Cox8a and Coxfa4
   Note: This is ROS version of Complex IV, and blocked by default Closed in the default model.

Genes: Lhpp, Ppa2, Prune1, Ppa1, Etfb, Etfa, Etfdh, mt-Co1, mt-Co2, mt-Co3, Cox4i1, Cox4i2, Cox5a, Cox5b, Cox6a1, Cox6a2, Cox6b1, Cox6b2, Cox6c, Cox7a1, Cox7a2, Cox7b, Cox7b2, Cox7c, Cox8a, Coxfa4, Atp5f1d, Atp5f1b, Atp5pb, Atp5f1e, Atp5mc2, Atp5f1a, Atp5mc3, Atp5pf, Atp5mj, Atp5mc1, Atp5f1c, Atp5mg, Atp5pd, Atp5me, Atp5mk, mt-Atp6, mt-Atp8, Atp5mf, Atp5po, Atg5lrt, Uqcrc1, Uqcr11, Uqcrc2, Uqcrb, Uqcrq, Uqcrfs1, Uqcrh, Cyc1, Uqcr10, mt-Cytb, Ndufab1, Ndufs1, Ndufb4, Ndufb4b, Ndufb2, Ndufb7, Ndufc1, Ndufs8, Ndufs7, Ndufb3, Ndufa8, Ndufa1, Ndufa5, Ndufa10, Ndufa2, Ndufb5, Ndufa9, Ndufb10, Ndufs6, Ndufb11, Ndufb9, Ndufc2, Ndufs2, Ndufv3, Ndufs4, Ndufb6, Ndufb8, Ndufv1, Ndufs5, Ndufa3, Ndufa11, Ndufv2, Ndufb1, Ndufa12, Ndufa6, Ndufa13, mt-Nd6, mt-Nd2, mt-Nd5, mt-Nd3, mt-Nd4, mt-Nd1, mt-Nd4l, Ndufs3, Ndufa7